MapMan bin: Photosynthesis > photophosphorylation > photosystem II > photosynthetic acclimation > non-photochemical quenching (NPQ) > qE/qZ-type quenching
Species: Erigeron canadensis
Database: MapMan bin assignment (PLAZA 5.0)
Identifier: 1.1.1.5.3.1
Parent bin: Photosynthesis > photophosphorylation > photosystem II > photosynthetic acclimation > non-photochemical quenching (NPQ)
Child terms with annotated genes: Photosynthesis > photophosphorylation > photosystem II > photosynthetic acclimation > non-photochemical quenching (NPQ) > qE/qZ-type quenching > pH-sensor protein (PsbS) (1); Photosynthesis > photophosphorylation > photosystem II > photosynthetic acclimation > non-photochemical quenching (NPQ) > qE/qZ-type quenching > xanthophyll cycle (3); Photosynthesis > photophosphorylation > photosystem II > photosynthetic acclimation > non-photochemical quenching (NPQ) > qE/qZ-type quenching > regulatory protein (FLAP1) (4); Photosynthesis > photophosphorylation > photosystem II > photosynthetic acclimation > non-photochemical quenching (NPQ) > qE/qZ-type quenching > regulatory protein (DLDG1) (1)

Photosynthesis > photophosphorylation > photosystem II > photosynthetic acclimation > non-photochemical quenching (NPQ) > qE/qZ-type quenching > pH-sensor protein (PsbS) (1):
ECA233G3168

Photosynthesis > photophosphorylation > photosystem II > photosynthetic acclimation > non-photochemical quenching (NPQ) > qE/qZ-type quenching > xanthophyll cycle (3):
ECA236G1248 ECA246G0578 ECA248G2645

Photosynthesis > photophosphorylation > photosystem II > photosynthetic acclimation > non-photochemical quenching (NPQ) > qE/qZ-type quenching > regulatory protein (FLAP1) (4):
- ECA238G3644
- ECA238G2290
- ECA238G3450
- ECA238G3598

Photosynthesis > photophosphorylation > photosystem II > photosynthetic acclimation > non-photochemical quenching (NPQ) > qE/qZ-type quenching > regulatory protein (DLDG1) (1):
ECA240G2713
